RNA processing > pre-mRNA splicing > U6-associated LSm accessory ribonucleoprotein complex > component LSm8
Utricularia gibba, MapMan bin assignment (PLAZA 5.0)

Identifier: 16.2.3.8
Parent bin: RNA processing > pre-mRNA splicing > U6-associated LSm accessory ribonucleoprotein complex

Genes assigned to this bin (2):
- unitig_32.g10735
- unitig_748.g8445
